MapMan bin: Solute transport > channels > AMT family
Species: Lupinus albus
Database: MapMan bin assignment (PLAZA 5.0)
Identifier: 24.3.4
Parent bin: Solute transport > channels
Child terms with annotated genes: Solute transport > channels > AMT family > ammonium transporter (AMT1) (4); Solute transport > channels > AMT family > ammonium transporter (AMT2/3) (3)

Solute transport > channels > AMT family > ammonium transporter (AMT1) (4):
- Lalb_Chr03g0036901
- Lalb_Chr05g0215581
- Lalb_Chr20g0113501
- Lalb_Chr21g0314161

Solute transport > channels > AMT family > ammonium transporter (AMT2/3) (3):
Lalb_Chr01g0023211, Lalb_Chr07g0184111, Lalb_Chr19g0124341
